Guanine degradation in Moritella yayanosii

Class: Purine metabolism. Proteins placed by automatic annotation (unreviewed entries).

Sub-pathway: xanthine from guanine
Step 1 of 1: guanine deaminase (EC 3.5.4.3). Genes: guaD (MORIYA_1715, A0A330LNC3)
  guanine + H2O + H(+) = xanthine + NH4(+) [RHEA:14665]
